Calcium signaling pathway - Arvicanthis niloticus (African grass rat)
KEGG pathway anu04020
Organism: Arvicanthis niloticus (African grass rat) (Eukaryotes > Animals > Mammals > Rodents)
Projected from a reference pathway through KEGG orthologs, so not all of it need apply to this organism.
Class: Environmental Information Processing > Signal transduction

Ca2+ that enters the cell from the outside is a principal source of signal Ca2+. Entry of Ca2+ is driven by the presence of a large electrochemical gradient across the plasma membrane. Cells use this external source of signal Ca2+ by activating various entry channels with widely different properties. The voltage-operated channels (VOCs) are found in excitable cells and generate the rapid Ca2+ fluxes that control fast cellular processes. There are many other Ca2+-entry channels, such as the receptor-operated channels (ROCs), for example the NMDA (N-methyl-D-aspartate) receptors (NMDARs) that respond to glutamate. There also are second-messenger-operated channels (SMOCs) and store-operated channels (SOCs). The other principal source of Ca2+ for signalling is the internal stores that are located primarily in the endoplasmic/sarcoplasmic reticulum (ER/SR), in which inositol-1,4,5-trisphosphate receptors (IP3Rs) or ryanodine receptors (RYRs) regulate the release of Ca2+. The principal activator of these channels is Ca2+ itself and this process of Ca2+-induced Ca2+ release is central to the mechanism of Ca2+ signalling. Various second messengers or modulators also control the release of Ca2+. IP3, which is generated by pathways using different isoforms of phospholipase C (PLCbeta, delta, epsilon, gamma and zeta), regulates the IP3Rs. Cyclic ADP-ribose (cADPR) releases Ca2+ via RYRs. Nicotinic acid adenine dinucleotide phosphate (NAADP) may activate a distinct Ca2+ release mechanism on separate acidic Ca2+ stores. Ca2+ release via the NAADP-sensitive mechanism may also feedback onto either RYRs or IP3Rs. cADPR and NAADP are generated by CD38. This enzyme might be sensitive to the cellular metabolism, as ATP and NADH inhibit it. The influx of Ca2+ from the environment or release from internal stores causes a very rapid and dramatic increase in cytoplasmic calcium concentration, which has been widely exploited for signal transduction. Some proteins, such as troponin C (TnC) involved in muscle contraction, directly bind to and sense Ca2+. However, in other cases Ca2+ is sensed through intermediate calcium sensors such as calmodulin (CALM).

Interactions and regulation (reference wiring, genes placed by orthology)
- Slc8a3/Slc8a2/Slc8a1 is linked to Sodium cation and Calcium cation (relation type not given).
- Calcium cation is linked to Plcd1/Plcd4/Plcd3 and Mcu (relation type not given).
- Plcd1/Plcd4/Plcd3 is linked to Itpr1/Itpr2/Itpr3 via D-myo-Inositol 1,4,5-trisphosphate.
- Plcd1/Plcd4/Plcd3 is linked to Prkca/Prkcb/Prkcg via Diacylglycerol.
- Itpr1/Itpr2/Itpr3 is linked to Calcium cation (relation type not given).
- Prkca/Prkcb/Prkcg is linked to Calcium cation (relation type not given).
- Chrm1 group (Chrm1, Chrm3, Chrm5, Adrb1, Adrb2, Adrb3, Drd1, Hrh2, Htr4, Htr5a, Htr6, Htr7, Adora2a, Adora2b, Drd5, 117716165 [HTR5]) activates Gnal/117703732 [GNAS]/117703734 [GNAS].
- Gnal/117703732 [GNAS]/117703734 [GNAS] activates Adcy1 group (Adcy1, Adcy2, Adcy3, Adcy4, Adcy7, Adcy8, Adcy9).
- Adcy1 group is linked to Prkacb/Prkaca via 3',5'-Cyclic AMP.
- Prkacb/Prkaca inhibits Pln by phosphorylation.
- Pln inhibits Atp2a2/Atp2a1/Atp2a3.
- Atp2a2/Atp2a1/Atp2a3 is linked to Calcium cation (relation type not given).
- Atp2b3 group (Atp2b3, Atp2b1, Atp2b2, Atp2b4) is linked to Calcium cation (relation type not given).
- Stim1/Stim2 activates Orai1/Orai2/Orai3.
- Orai1/Orai2/Orai3 is linked to Calcium cation (relation type not given).
- Sln group (Sln, Mrln, Arln, Erln) inhibits Atp2a2/Atp2a1/Atp2a3.
- The complex of Vdac1 group (Vdac1, Vdac2, Vdac3, 117717634 [VDAC1]) + Ppif + Slc25a5 group (Slc25a5, Slc25a31, Slc25a4, 117698523 [SLC25A4S], 117713753 [SLC25A4S]) is linked to Calcium cation (relation type not given).
- Tnnc1/Tnnc2 is linked to Calcium cation (relation type not given).
- Cacna1c group (Cacna1c, Cacna1d, Cacna1f, Cacna1s) is linked to Calcium cation (relation type not given).
- Cacna1c group activates Ryr1/Ryr2/Ryr3.
- Ryr1/Ryr2/Ryr3 is linked to Calcium cation (relation type not given).
- Cacna1a/Cacna1b/Cacna1e is linked to Calcium cation (relation type not given).
- Cacna1g/Cacna1h/Cacna1i is linked to Calcium cation (relation type not given).
- Chrna7 group (Chrna7, Grin1, Grin2a, Grin2b, Grin2c, Grin2d, Grin3a, Grin3b, P2rx1, P2rx2, P2rx3, P2rx4, P2rx5, P2rx6, P2rx7) is linked to Calcium cation (relation type not given).
- Hrc binds Trdn.
- Hrc binds Atp2a2/Atp2a1/Atp2a3.
- Phkg1 group (Phkg1, Phkg2, Phka1, Phka2, Phkb) binds Calm1 group (Calm1, Calml4, Calm3, Calml3, Calml5, Calm2, 117715216 [CALM], 117722538 [CALM]).
- Calm1 group activates Mylk2 group (Mylk2, Mylk4, Mylk, Mylk3), Pde1a/Pde1b/Pde1c and Adcy1/Adcy3/Adcy8.
- Calm1 group is linked to Calcium cation (relation type not given).
- Calm1 group binds Nos1/Nos2/Nos3.
- Ppp3cb group (Ppp3cb, Ppp3cc, Ppp3ca, Ppp3r2, Ppp3r1, 117701820 [PPP3R]) binds Calm1 group.
- Ppp3cb group activates Nfatc1 group (Nfatc1, Nfatc2, Nfatc3, Nfatc4) and Tfeb by dephosphorylation.
- Camk1d group (Camk1d, Camk1, Camk1g, Camk2g, Camk2d, Camk2b, Camk2a, Camk4) binds Calm1 group.
- Egf group (Egf, Tgfa, Pdgfa, Pdgfb, Pdgfd, Pdgfc, Fgf1, Fgf2, Fgf16, Fgf22, Fgf3, Fgf4, Fgf5, Fgf7, Fgf17, Fgf9, Fgf18, Fgf6, Fgf8, Fgf20, Fgf10, Fgf19, Fgf21, Fgf23, Vegfa, Vegfb, Vegfd, Vegfc, Ngf, Hgf, Mst1, Gdnf) activates Egfr group (Egfr, Erbb2, Erbb3, Erbb4, Pdgfra, Pdgfrb, Fgfr1, Fgfr2, Fgfr3, Fgfr4, Flt1, Flt4, Kdr, Ntrk1, Ntrk2, Ntrk3, Met, Mst1r, Ret).
- Egfr group activates Plcg1/Plcg2.
- Plcg1/Plcg2 is linked to Itpr1/Itpr2/Itpr3 via D-myo-Inositol 1,4,5-trisphosphate.
- Plcg1/Plcg2 is linked to Prkca/Prkcb/Prkcg via Diacylglycerol.
- F2r group (F2r, Bdkrb1, Bdkrb2, Chrm1, Chrm2, Chrm3, Adra1a, Adra1b, Adra1d, Htr2c, Htr2a, Htr2b, Agtr1, Grpr, Cckar, Cckbr, Cxcr4, Ednra, Ednrb, Ntsr1, Tacr1, Tacr2, Tacr3, Avpr1a, Avpr1b, Oxtr, Lhcgr, Ptger1, Ptger3, Ptgfr, Tbxa2r, Ptafr, Trhr, Ltb4r2, Cysltr1, Cysltr2, Grm1, Grm5, 117713323 [AGTR1], 117723315 [TRHR]) activates Gnaq group (Gnaq, Gna11, Gna14, Gna15).
- Gnaq group activates Plcb4 group (Plcb4, Plcb1, Plcb2, Plcb3).
- Plcb4 group is linked to Itpr1/Itpr2/Itpr3 via D-myo-Inositol 1,4,5-trisphosphate.
- Plcb4 group is linked to Prkca/Prkcb/Prkcg via Diacylglycerol.
- Plce1 is linked to Itpr1/Itpr2/Itpr3 via D-myo-Inositol 1,4,5-trisphosphate.
- Plce1 is linked to Prkca/Prkcb/Prkcg via Diacylglycerol.
- Plce1 is linked to 3',5'-Cyclic AMP (relation type not given).
- Plcz1 is linked to Itpr1/Itpr2/Itpr3 via D-myo-Inositol 1,4,5-trisphosphate.
- Plcz1 is linked to Prkca/Prkcb/Prkcg via Diacylglycerol.
- Casq1/Casq2 binds the complex of Trdn + Asph + Ryr1/Ryr2/Ryr3.
- Ptk2b is linked to Calcium cation (relation type not given).
- Cd38/117701559 [CD38] is linked to Ryr1/Ryr2/Ryr3 via Cyclic ADP-ribose.
- Cd38/117701559 [CD38] is linked to ATP and NADH (relation type not given).
- Cd38/117701559 [CD38] is linked to Tpcn1/Tpcn2 via Nicotinic acid adenine dinucleotide phosphate.
- Tpcn1/Tpcn2 is linked to Calcium cation (relation type not given).
- Sphk2/Sphk1 is linked to Sphingosine 1-phosphate (relation type not given).
- 1-Phosphatidyl-1D-myo-inositol 3,5-bisphosphate is linked to Tpcn1/Tpcn2 and Mcoln1/Mcoln2/Mcoln3 (relation type not given).
- Mcoln1/Mcoln2/Mcoln3 is linked to Calcium cation (relation type not given).
- Itpka/Itpkc/Itpkb is linked to Calcium cation (relation type not given).

Genes
- Plcd1 (117693356): 1-phosphatidylinositol 4,5-bisphosphate phosphodiesterase delta-1 isoform X2 [K05857; EC 3.1.4.11]
- Mst1 (117693487): hepatocyte growth factor-like protein [K23441]
- Mst1r (117693702): macrophage-stimulating protein receptor isoform X1 [K05100; EC 2.7.10.1]
- Atp2b3 (117694485): plasma membrane calcium-transporting ATPase 3 isoform X1 [K05850; EC 7.2.2.10]
- Phka1 (117694487): phosphorylase b kinase regulatory subunit alpha, skeletal muscle isoform isoform X1 [K07190]
- Grm5 (117694519): metabotropic glutamate receptor 5 [K04604]
- Cysltr1 (117694535): cysteinyl leukotriene receptor 1 [K04322]
- Htr2c (117694574): LOW QUALITY PROTEIN: 5-hydroxytryptamine receptor 2C [K04157]
- Chrna7 (117694663): neuronal acetylcholine receptor subunit alpha-7 [K04809]
- Fgf16 (117694706): fibroblast growth factor 16 [K04358]
- Grpr (117694813): gastrin-releasing peptide receptor [K04169]
- Vegfd (117695345): vascular endothelial growth factor D isoform X1 [K05449]
- Slc25a5 (117695364): ADP/ATP translocase 2 [K05863]
- Cacna1f (117695376): voltage-dependent L-type calcium channel subunit alpha-1F isoform X1 [K04853]
- Phka2 (117695387): phosphorylase b kinase regulatory subunit alpha, liver isoform isoform X1 [K07190]
- Fgf19 (117695519): fibroblast growth factor 19 [K22603]
- Gna15 (117696107): guanine nucleotide-binding protein subunit alpha-15 isoform X1 [K04637]
- Grin3b (117696155): glutamate receptor ionotropic, NMDA 3B [K05214]
- Gna11 (117696350): guanine nucleotide-binding protein subunit alpha-11 [K04635]
- Avpr1a (117696420): vasopressin V1a receptor [K04226]
- Fgf22 (117696425): fibroblast growth factor 22 [K04358]
- Orai3 (117696450): protein orai-3 [K16058]
- Erbb3 (117696453): receptor tyrosine-protein kinase erbB-3 [K05084; EC 2.7.10.1]
- Atp2b1 (117696458): plasma membrane calcium-transporting ATPase 1 isoform X1 [K05850; EC 7.2.2.10]
- Tbxa2r (117696517): thromboxane A2 receptor [K04264]
- Fgf3 (117696768): fibroblast growth factor 3 [K04358]
- Bdkrb2 (117696945): B2 bradykinin receptor [K03916]
- Fgf4 (117697008): fibroblast growth factor 4 [K04358]
- Slc8a3 (117697141): sodium/calcium exchanger 3 [K05849]
- Bdkrb1 (117697373): B1 bradykinin receptor [K03915]
- Calm1 (117697522): calmodulin-1 [K02183]
- P2rx4 (117697636): P2X purinoceptor 4 [K05218]
- Orai2 (117697644): protein orai-2 [K16057]
- P2rx7 (117697649): P2X purinoceptor 7 isoform X1 [K05220]
- Orai1 (117697669): calcium release-activated calcium channel protein 1 isoform X1 [K16056]
- Flt1 (117697779): vascular endothelial growth factor receptor 1 isoform X1 [K05096; EC 2.7.10.1]
- Atp2a2 (117697839): sarcoplasmic/endoplasmic reticulum calcium ATPase 2 [K05853; EC 7.2.2.10]
- Fgf21 (117697847): fibroblast growth factor 21 [K22429]
- Tpcn1 (117697928): two pore calcium channel protein 1 [K16896]
- Nos1 (117697935): nitric oxide synthase, brain isoform X1 [K13240; EC 1.14.13.39]
- Mcoln1 (117697965): mucolipin-1 [K04992]
- Phkg1 (117697985): phosphorylase b kinase gamma catalytic chain, skeletal muscle/heart isoform isoform X1 [K00871; EC 2.7.11.19]
- P2rx2 (117698148): P2X purinoceptor 2 isoform X1 [K05216]
- Pdgfa (117698163): platelet-derived growth factor subunit A isoform X1 [K04359]
- Tpcn2 (117698187): two pore calcium channel protein 2 isoform X1 [K14077]
- 117698523: ADP/ATP translocase 1-like [K05863]
- Asph (117698610): aspartyl/asparaginyl beta-hydroxylase isoform X1 [K00476; EC 1.14.11.16]
- Calml4 (117699053): calmodulin-like protein 4 isoform X1 [K02183]
- Sln (117699236): sarcolipin [K22642]
- Pdgfd (117699878): platelet-derived growth factor D [K05450]
- Fgf5 (117699942): fibroblast growth factor 5 [K04358]
- Grm1 (117700268): metabotropic glutamate receptor 1 isoform X1 [K04603]
- F2r (117700330): proteinase-activated receptor 1 [K03914]
- Calm3 (117700456): calmodulin-3 [K02183]
- Slc8a2 (117700594): sodium/calcium exchanger 2 [K05849]
- Prkcg (117701003): protein kinase C gamma type isoform X1 [K19663; EC 2.7.11.13]
- Trdn (117701071): triadin [K23449]
- 117701559: ADP-ribosyl cyclase/cyclic ADP-ribose hydrolase 1 [K01242; EC 3.2.2.6, 2.4.99.20]
- 117701820: serine/threonine-protein phosphatase 2B regulatory subunit [K06268]
- Tnnc2 (117702521): troponin C, skeletal muscle [K12042]
- Ryr3 (117702942): ryanodine receptor 3 [K04963]
- Plcb4 (117703017): 1-phosphatidylinositol 4,5-bisphosphate phosphodiesterase beta-4 isoform X8 [K05858; EC 3.1.4.11]
- P2rx3 (117703121): P2X purinoceptor 3 [K05217]
- Mylk2 (117703247): myosin light chain kinase 2, skeletal/cardiac muscle [K00907; EC 2.7.11.18]
- Plcb1 (117703351): LOW QUALITY PROTEIN: 1-phosphatidylinositol 4,5-bisphosphate phosphodiesterase beta-1 [K05858; EC 3.1.4.11]
- Plcg1 (117703352): 1-phosphatidylinositol 4,5-bisphosphate phosphodiesterase gamma-1 [K01116; EC 3.1.4.11]
- Fgf7 (117703422): fibroblast growth factor 7 [K04358]
- Pde1a (117703435): calcium/calmodulin-dependent 3',5'-cyclic nucleotide phosphodiesterase 1A [K13755; EC 3.1.4.17]
- Plcb2 (117703529): 1-phosphatidylinositol 4,5-bisphosphate phosphodiesterase beta-2 isoform X2 [K05858; EC 3.1.4.11]
- 117703732: guanine nucleotide-binding protein G(s) subunit alpha [K04632]
- 117703734: guanine nucleotide-binding protein G(s) subunit alpha [K04632]
- Adra1d (117703830): alpha-1D adrenergic receptor [K04137]
- Nfatc2 (117703908): nuclear factor of activated T-cells, cytoplasmic 2 isoform X1 [K17332]
- Ntsr1 (117703946): neurotensin receptor type 1 [K04211]
- Itpka (117703949): inositol-trisphosphate 3-kinase A [K00911; EC 2.7.1.127]
- Chrm5 (117704121): muscarinic acetylcholine receptor M5 [K04133]
- Fgfr2 (117704198): fibroblast growth factor receptor 2 isoform X1 [K05093; EC 2.7.10.1]
- Ppif (117704931): peptidyl-prolyl cis-trans isomerase F, mitochondrial [K09565; EC 5.2.1.8]
- Htr2a (117704945): 5-hydroxytryptamine receptor 2A [K04157]
- Adcy4 (117704978): adenylate cyclase type 4 isoform X1 [K08044; EC 4.6.1.1]
- Plce1 (117704993): 1-phosphatidylinositol 4,5-bisphosphate phosphodiesterase epsilon-1 isoform X3 [K05860; EC 3.1.4.11]
- Cacna1d (117705045): voltage-dependent L-type calcium channel subunit alpha-1D isoform X1 [K04851]
- Plcd4 (117705062): 1-phosphatidylinositol 4,5-bisphosphate phosphodiesterase delta-4 isoform X3 [K05857; EC 3.1.4.11]
- Ppp3cb (117705132): serine/threonine-protein phosphatase 2B catalytic subunit beta isoform isoform X1 [K04348; EC 3.1.3.16]
- Ptk2b (117705222): protein-tyrosine kinase 2-beta isoform X1 [K05871; EC 2.7.10.2]
- Nfatc4 (117705266): nuclear factor of activated T-cells, cytoplasmic 4 [K17334]
- Camk2g (117705311): calcium/calmodulin-dependent protein kinase type II subunit gamma isoform X1 [K04515; EC 2.7.11.17]
- Ppp3cc (117705334): serine/threonine-protein phosphatase 2B catalytic subunit gamma isoform isoform X1 [K04348; EC 3.1.3.16]
- Vdac2 (117705417): voltage-dependent anion-selective channel protein 2 [K15040]
- Atp2a1 (117705440): sarcoplasmic/endoplasmic reticulum calcium ATPase 1 isoform X1 [K05853; EC 7.2.2.10]
- Adra1a (117705452): alpha-1A adrenergic receptor isoform X1 [K04135]
- Gnaq (117705469): guanine nucleotide-binding protein G(q) subunit alpha [K04634]
- Ednrb (117705533): endothelin receptor type B [K04198]
- Fgf17 (117705560): fibroblast growth factor 17 isoform X1 [K04358]
- Tnnc1 (117705569): troponin C, slow skeletal and cardiac muscles [K05865]
- Erbb4 (117705699): receptor tyrosine-protein kinase erbB-4 [K05085; EC 2.7.10.1]
- Ryr1 (117705787): ryanodine receptor 1 isoform X1 [K04961]
- Cysltr2 (117706022): cysteinyl leukotriene receptor 2 [K04323]
- Ltb4r2 (117706062): leukotriene B4 receptor 2 [K04297]
- Fgf9 (117706309): fibroblast growth factor 9 [K04358]
- Ngf (117706566): beta-nerve growth factor [K02582]
- Arln (117706598): uncharacterized protein C4orf3 homolog [K26467]
- Ppp3ca (117706625): serine/threonine-protein phosphatase 2B catalytic subunit alpha isoform isoform X1 [K04348; EC 3.1.3.16]
- Prkacb (117706647): cAMP-dependent protein kinase catalytic subunit beta isoform X1 [K04345; EC 2.7.11.11]
- Grin2d (117706708): glutamate receptor ionotropic, NMDA 2D isoform X1 [K05212]
- Fgf2 (117706759): fibroblast growth factor 2 [K18497]
- Mcoln3 (117706968): mucolipin-3 [K04994]
- Mcoln2 (117707131): mucolipin-2 [K04993]
- Ptgfr (117707138): prostaglandin F2-alpha receptor [K04262]
- Ntrk1 (117707235): high affinity nerve growth factor receptor [K03176; EC 2.7.10.1]
- Agtr1 (117707297): type-1 angiotensin II receptor [K04166]
- Sphk2 (117707319): sphingosine kinase 2 [K04718; EC 2.7.1.91]
- Slc25a31 (117707501): ADP/ATP translocase 4 [K05863]
- Itpkc (117707520): inositol-trisphosphate 3-kinase C [K00911; EC 2.7.1.127]
- Egf (117707556): pro-epidermal growth factor isoform X1 [K04357]
- Camk2d (117707719): calcium/calmodulin-dependent protein kinase type II subunit delta isoform X1 [K04515; EC 2.7.11.17]
- Pdgfc (117707723): platelet-derived growth factor C isoform X1 [K05450]
- Casq2 (117707829): calsequestrin-2 [K23445]
- Tacr3 (117707889): neuromedin-K receptor [K04224]
- Ptger3 (117707912): prostaglandin E2 receptor EP3 subtype isoform X1 [K04260]
- Stim1 (117708831): stromal interaction molecule 1 isoform X1 [K16059]
- Ptafr (117709021): platelet-activating factor receptor [K04279]
- Htr6 (117709331): 5-hydroxytryptamine receptor 6 [K04162]
- Grin3a (117709538): glutamate receptor ionotropic, NMDA 3A isoform X1 [K05213]
- Ppp3r2 (117709539): calcineurin subunit B type 2 [K06268]
- Adra1b (117709867): alpha-1B adrenergic receptor [K04136]
- Prkca (117709948): protein kinase C alpha type isoform X1 [K02677; EC 2.7.11.13]
- Erln (117709997): small integral membrane protein 6 [K26468]
- Plcd3 (117710098): 1-phosphatidylinositol 4,5-bisphosphate phosphodiesterase delta-3 isoform X2 [K05857; EC 3.1.4.11]
- Grin1 (117710141): glutamate receptor ionotropic, NMDA 1 isoform X1 [K05208]
- Cacna1h (117710364): voltage-dependent T-type calcium channel subunit alpha-1H [K04855]
- Erbb2 (117710649): receptor tyrosine-protein kinase erbB-2 [K05083; EC 2.7.10.1]
- Nos2 (117710677): nitric oxide synthase, inducible isoform X1 [K13241; EC 1.14.13.39]
- Atp2a3 (117710680): sarcoplasmic/endoplasmic reticulum calcium ATPase 3 [K05853; EC 7.2.2.10]
- Adcy9 (117710708): adenylate cyclase type 9 [K08049; EC 4.6.1.1]
- Grin2c (117710734): glutamate receptor ionotropic, NMDA 2C [K05211]
- Cacna1b (117710818): voltage-dependent N-type calcium channel subunit alpha-1B isoform X1 [K04849]
- Adora2b (117710870): adenosine receptor A2b [K04267]
- Fgf18 (117710953): fibroblast growth factor 18 [K04358]
- Flt4 (117710955): vascular endothelial growth factor receptor 3 [K05097; EC 2.7.10.1]
- Vdac1 (117711430): voltage-dependent anion-selective channel protein 1 isoform X1 [K05862]
- Sphk1 (117711591): sphingosine kinase 1 isoform X1 [K04718; EC 2.7.1.91]
- Cacna1g (117711804): voltage-dependent T-type calcium channel subunit alpha-1G isoform X1 [K04854]
- Plcb3 (117712005): 1-phosphatidylinositol 4,5-bisphosphate phosphodiesterase beta-3 isoform X1 [K05858; EC 3.1.4.11]
- Grin2a (117712027): glutamate receptor ionotropic, NMDA 2A [K05209]
- P2rx5 (117712038): P2X purinoceptor 5 [K05219]
- P2rx1 (117712039): P2X purinoceptor 1 [K05215]
- Cd38 (117712457): ADP-ribosyl cyclase/cyclic ADP-ribose hydrolase 1 [K01242; EC 3.2.2.6, 2.4.99.20]
- Drd5 (117712505): D(1B) dopamine receptor [K05840]
- Fgfr3 (117712554): fibroblast growth factor receptor 3 isoform X1 [K05094; EC 2.7.10.1]
- Adcy1 (117712590): adenylate cyclase type 1 isoform X1 [K08041; EC 4.6.1.1]
- Ppp3r1 (117712605): calcineurin subunit B type 1 [K06268]
- Stim2 (117712652): stromal interaction molecule 2 isoform X1 [K18196]
- Egfr (117712744): epidermal growth factor receptor [K04361; EC 2.7.10.1]
- Pdgfra (117712829): platelet-derived growth factor receptor alpha [K04363; EC 2.7.10.1]
- Kdr (117712867): vascular endothelial growth factor receptor 2 [K05098; EC 2.7.10.1]
- Cckar (117712999): cholecystokinin receptor type A [K04194]
- Camk2b (117713012): calcium/calmodulin-dependent protein kinase type II subunit beta isoform X1 [K04515; EC 2.7.11.17]
- 117713323: type-1 angiotensin II receptor A [K04166]
- Calml3 (117713333): calmodulin-like protein 3 [K02183]
- Ryr2 (117713400): ryanodine receptor 2 [K04962]
- Htr7 (117713440): 5-hydroxytryptamine receptor 7 isoform X1 [K04163]
- Ntrk2 (117713532): BDNF/NT-3 growth factors receptor isoform X1 [K04360; EC 2.7.10.1]
- Camk1d (117713655): calcium/calmodulin-dependent protein kinase type 1D isoform X1 [K08794; EC 2.7.11.17]
- 117713753: ADP/ATP translocase 2-like [K05863]
- Fgfr4 (117713886): fibroblast growth factor receptor 4 isoform X1 [K05095; EC 2.7.10.1]
- Calml5 (117713892): calmodulin-like protein 5 [K02183]
- Mylk4 (117714098): myosin light chain kinase family member 4 isoform X1 [K00907; EC 2.7.11.18]
- Drd1 (117714206): D(1A) dopamine receptor [K04144]
- Hrh2 (117714375): histamine H2 receptor isoform X1 [K04150]
- Chrm3 (117714391): muscarinic acetylcholine receptor M3 [K04131]
- Camk1 (117714682): calcium/calmodulin-dependent protein kinase type 1 isoform X1 [K08794; EC 2.7.11.17]
- Oxtr (117714693): oxytocin receptor [K04229]
- Itpr1 (117714720): inositol 1,4,5-trisphosphate-gated calcium channel ITPR1 [K04958]
- Itpr2 (117714743): inositol 1,4,5-trisphosphate-gated calcium channel ITPR2 [K04959]
- Atp2b2 (117714778): plasma membrane calcium-transporting ATPase 2 isoform X1 [K05850; EC 7.2.2.10]
- Phkg2 (117714976): phosphorylase b kinase gamma catalytic chain, liver/testis isoform isoform X1 [K00871; EC 2.7.11.19]
- Cacna1c (117715086): voltage-dependent L-type calcium channel subunit alpha-1C [K04850]
- Grin2b (117715132): glutamate receptor ionotropic, NMDA 2B [K05210]
- Tacr1 (117715153): substance-P receptor [K04222]
- 117715216: calmodulin [K02183]
- Ret (117715252): proto-oncogene tyrosine-protein kinase receptor Ret isoform X1 [K05126; EC 2.7.10.1]
- Plcz1 (117715353): 1-phosphatidylinositol 4,5-bisphosphate phosphodiesterase zeta-1 isoform X1 [K05861; EC 3.1.4.11]
- Fgf6 (117715525): fibroblast growth factor 6 [K04358]
- Fgf23 (117715613): fibroblast growth factor 23 [K22428]
- Tgfa (117715660): protransforming growth factor alpha [K08774]
- Fgf8 (117715766): fibroblast growth factor 8 isoform X1 [K04358]
- Cacna1e (117716078): voltage-dependent R-type calcium channel subunit alpha-1E isoform X1 [K04852]
- Cacna1s (117716104): voltage-dependent L-type calcium channel subunit alpha-1S isoform X1 [K04857]
- Atp2b4 (117716113): plasma membrane calcium-transporting ATPase 4 [K05850; EC 7.2.2.10]
- 117716165: 5-hydroxytryptamine receptor 5B [K04161]
- Cxcr4 (117716225): C-X-C chemokine receptor type 4 [K04189]
- Vegfb (117716334): vascular endothelial growth factor B isoform X1 [K16858]
- Avpr1b (117716563): vasopressin V1b receptor [K04227]
- Camk1g (117716579): calcium/calmodulin-dependent protein kinase type 1G isoform X1 [K08794; EC 2.7.11.17]
- Adcy3 (117716811): adenylate cyclase type 3 isoform X1 [K08043; EC 4.6.1.1]
- Calm2 (117716931): calmodulin-2 [K02183]
- Slc8a1 (117717043): sodium/calcium exchanger 1 isoform X1 [K05849]
- Prkcb (117717067): protein kinase C beta type isoform X1 [K19662; EC 2.7.11.13]
- Lhcgr (117717149): lutropin-choriogonadotropic hormone receptor [K04248]
- P2rx6 (117717499): P2X purinoceptor 6 isoform X1 [K05221]
- 117717634: LOW QUALITY PROTEIN: voltage-dependent anion-selective channel protein 1-like [K05862]
- Mylk (117717685): myosin light chain kinase, smooth muscle [K00907; EC 2.7.11.18]
- Cckbr (117717686): gastrin/cholecystokinin type B receptor isoform X1 [K04195]
- Pdgfb (117718445): platelet-derived growth factor subunit B [K17386]
- Pde1b (117718548): calcium/calmodulin-dependent 3',5'-cyclic nucleotide phosphodiesterase 1B isoform X1 [K13755; EC 3.1.4.17]
- Adcy8 (117718712): adenylate cyclase type 8 isoform X1 [K08048; EC 4.6.1.1]
- Cacna1i (117718733): voltage-dependent T-type calcium channel subunit alpha-1I [K04856]
- Trhr (117718866): thyrotropin-releasing hormone receptor [K04282]
- Adrb2 (117719510): beta-2 adrenergic receptor [K04142]
- Camk2a (117719604): calcium/calmodulin-dependent protein kinase type II subunit alpha isoform X1 [K04515; EC 2.7.11.17]
- Pdgfrb (117719688): platelet-derived growth factor receptor beta isoform X1 [K05089; EC 2.7.10.1]
- Htr4 (117719853): 5-hydroxytryptamine receptor 4 isoform X1 [K04160]
- Nfatc1 (117719854): nuclear factor of activated T-cells, cytoplasmic 1 isoform X1 [K04446]
- Fgf1 (117720104): fibroblast growth factor 1 isoform X1 [K18496]
- Gnal (117720109): guanine nucleotide-binding protein G(olf) subunit alpha isoform X1 [K04633]
- Camk4 (117720132): calcium/calmodulin-dependent protein kinase type IV [K05869; EC 2.7.11.17]
- Htr5a (117720319): 5-hydroxytryptamine receptor 5A [K04161]
- Chrm2 (117720320): muscarinic acetylcholine receptor M2 [K04130]
- Chrm1 (117720523): muscarinic acetylcholine receptor M1 [K04129]
- Met (117720551): hepatocyte growth factor receptor [K05099; EC 2.7.10.1]
- Hgf (117720586): hepatocyte growth factor isoform X1 [K05460]
- Pde1c (117720661): calcium/calmodulin-dependent 3',5'-cyclic nucleotide phosphodiesterase 1C isoform X1 [K13755; EC 3.1.4.17]
- Nos3 (117720753): nitric oxide synthase, endothelial [K13242; EC 1.14.13.39]
- Gna14 (117720828): guanine nucleotide-binding protein subunit alpha-14 [K04636]
- Hrc (117720949): sarcoplasmic reticulum histidine-rich calcium-binding protein [K23450]
- Vegfc (117721236): vascular endothelial growth factor C [K05449]
- Itpkb (117721474): inositol-trisphosphate 3-kinase B isoform X1 [K00911; EC 2.7.1.127]
- Vdac3 (117721707): voltage-dependent anion-selective channel protein 3 isoform X1 [K15041]
- Fgf20 (117721842): fibroblast growth factor 20 [K04358]
- Adrb3 (117721874): beta-3 adrenergic receptor isoform X1 [K04143]
- Slc25a4 (117721894): ADP/ATP translocase 1 [K05863]
- Casq1 (117721963): calsequestrin-1 [K23468]
- Fgfr1 (117722071): fibroblast growth factor receptor 1 isoform X1 [K04362; EC 2.7.10.1]
- Vegfa (117722213): vascular endothelial growth factor A isoform X1 [K05448]
- Htr2b (117722369): 5-hydroxytryptamine receptor 2B [K04157]
- 117722538: calmodulin [K02183]
- Tfeb (117722602): transcription factor EB isoform X1 [K15590]
- Cacna1a (117722924): voltage-dependent P/Q-type calcium channel subunit alpha-1A [K04344]
- Ptger1 (117722946): prostaglandin E2 receptor EP1 subtype isoform X1 [K04258]
- Prkaca (117723055): cAMP-dependent protein kinase catalytic subunit alpha isoform X2 [K04345; EC 2.7.11.11]
- Plcg2 (117723064): 1-phosphatidylinositol 4,5-bisphosphate phosphodiesterase gamma-2 [K05859; EC 3.1.4.11]
- Ntrk3 (117723170): NT-3 growth factor receptor isoform X1 [K05101; EC 2.7.10.1]
- Adcy7 (117723273): adenylate cyclase type 7 [K08047; EC 4.6.1.1]
- 117723315: thyrotropin-releasing hormone receptor-like [K04282]
- Nfatc3 (117723386): nuclear factor of activated T-cells, cytoplasmic 3 [K17333]
- Ednra (117723408): endothelin-1 receptor [K04197]
- Phkb (117723492): phosphorylase b kinase regulatory subunit beta isoform X4 [K07190]
- Mylk3 (117723537): myosin light chain kinase 3 isoform X1 [K00907; EC 2.7.11.18]
- Gdnf (117723666): glial cell line-derived neurotrophic factor isoform X1 [K05452]
- Adcy2 (117723703): adenylate cyclase type 2 [K08042; EC 4.6.1.1]
- Fgf10 (117724025): fibroblast growth factor 10 [K04358]
- Adrb1 (117724294): beta-1 adrenergic receptor [K04141]
- Itpr3 (117724336): inositol 1,4,5-trisphosphate-gated calcium channel ITPR3 isoform X1 [K04960]
- Adora2a (117724452): adenosine receptor A2a [K04266]
- Tacr2 (117724643): substance-K receptor [K04223]
- Pln (117724780): cardiac phospholamban [K05852]
- Mrln (117724869): myoregulin [K22643]
- Mcu (117724924): calcium uniporter protein, mitochondrial [K20858]

Compounds on the reference map, across all species
ATP; NADH; Calcium cation; Diacylglycerol; 3',5'-Cyclic AMP; D-myo-Inositol 1,4,5-trisphosphate; Sodium cation; Sphingosine 1-phosphate; 1-Phosphatidyl-1D-myo-inositol 3,5-bisphosphate; Cyclic ADP-ribose; Nicotinic acid adenine dinucleotide phosphate

Related pathways
- MAPK signaling pathway; Phosphatidylinositol signaling system; Apoptosis; Long-term potentiation; Long-term depression
